Organism: Winmispira thermophila DSM 6578. Proteins placed by automatic annotation (unreviewed entries).

Sub-pathway: D-ribose 5-phosphate from beta-D-ribopyranose
Step 1 of 2: D-ribose pyranase (EC 5.4.99.62). Genes: rbsD (Spith_0407, G0GEK3)
  beta-D-ribopyranose = beta-D-ribofuranose [RHEA:25432]
Step 2 of 2: ribokinase (EC 2.7.1.15). Genes: rbsK (Spith_0408, G0GEK4)
  D-ribose + ATP = D-ribose 5-phosphate + ADP + H(+) [RHEA:13697]

Pathway: D-ribose degradation (carbohydrate metabolism) in Winmispira thermophila DSM 6578.
